Cysteine and methionine metabolism - Ochrobactrum sp. MT180101
KEGG pathway ocr00270
Organism: Ochrobactrum sp. MT180101 (Prokaryotes > Bacteria > Alphaproteobacteria > Ochrobactrum)
Derived from the reference map by orthology, which does not show that the pathway is active here.
Class: Metabolism > Amino acid metabolism

Cysteine and methionine are sulfur-containing amino acids. Cysteine is synthesized from serine through different pathways in different organism groups. In bacteria and plants, cysteine is converted from serine (via acetylserine) by transfer of hydrogen sulfide. In animals, methionine-derived homocysteine is used as sulfur source and its condensation product with serine (cystathionine) is converted to cysteine. Cysteine is metabolized to pyruvate in multiple routes. Methionine is an essential amino acid, which animals cannot synthesize. In bacteria and plants, methionine is synthesized from aspartate. S-Adenosylmethionine (SAM), synthesized from methionine and ATP, is a methyl group donor in many important transfer reactions including DNA methylation for regulation of gene expression. SAM may also be used to regenerate methionine in the methionine salvage pathway.

Cysteine biosynthesis, serine => cysteine (module M00021, complete in this genome):
Step 1: L-Serine <=> O-Acetyl-L-serine. L-Serine + Acetyl-CoA <=> O-Acetyl-L-serine + CoA (R00586, EC 2.3.1.30). Catalysed by serine O-acetyltransferase: cysE (HGK82_06275).
Step 2: O-Acetyl-L-serine + Hydrogen sulfide => L-Cysteine. O-Acetyl-L-serine + Hydrogen sulfide <=> L-Cysteine + Acetate (R00897, EC 2.5.1.47). Catalysed by cysteine synthase: HGK82_05210, cysK (HGK82_11010).

Methionine biosynthesis, aspartate => homoserine => methionine (module M00017, partly present):
Step 1: L-Aspartate => 4-Phospho-L-aspartate. ATP + L-Aspartate <=> ADP + 4-Phospho-L-aspartate (R00480, EC 2.7.2.4). Catalysed by aspartate kinase: HGK82_10910.
Step 2: 4-Phospho-L-aspartate => L-Aspartate 4-semialdehyde. L-Aspartate 4-semialdehyde + Orthophosphate + NADP+ <=> 4-Phospho-L-aspartate + NADPH + H+ (R02291, EC 1.2.1.11). Catalysed by aspartate-semialdehyde dehydrogenase: HGK82_18940.
Step 3: L-Aspartate 4-semialdehyde <=> L-Homoserine. L-Homoserine + NAD+ <=> L-Aspartate 4-semialdehyde + NADH + H+ (R01773, EC 1.1.1.3). Catalysed by homoserine dehydrogenase: HGK82_06330. Alternatively: L-Homoserine + NADP+ <=> L-Aspartate 4-semialdehyde + NADPH + H+ (R01775, EC 1.1.1.3). Catalysed by homoserine dehydrogenase: HGK82_06330.
Step 4: L-Homoserine <=> O-Succinyl-L-homoserine. Succinyl-CoA + L-Homoserine <=> CoA + O-Succinyl-L-homoserine (R01777, EC 2.3.1.46). Catalysed by homoserine O-succinyltransferase/O-acetyltransferase: HGK82_19935.
Step 5: O-Succinyl-L-homoserine => L-Cystathionine. Reaction R03260. No gene is listed for this step.
Step 6: From the product of step 3: L-Homoserine => O-Phospho-L-homoserine. Reaction R01771. No gene is listed for this step.
Step 7: O-Phospho-L-homoserine => L-Cystathionine. Reaction R13363. No gene is listed for this step.
Step 8: L-Cystathionine => L-Homocysteine. L-Cystathionine + H2O <=> L-Homocysteine + Ammonia + Pyruvate (R01286, EC 4.4.1.13). Catalysed by cysteine-S-conjugate beta-lyase: HGK82_03395.
Step 9: L-Homocysteine => L-Methionine. 5-Methyltetrahydrofolate + L-Homocysteine <=> Tetrahydrofolate + L-Methionine (R00946, EC 2.1.1.13). Catalysed by 5-methyltetrahydrofolate--homocysteine methyltransferase: metH (HGK82_00340). Alternatively: 5-Methyltetrahydropteroyltri-L-glutamate + L-Homocysteine <=> Tetrahydropteroyltri-L-glutamate + L-Methionine (R04405, EC 2.1.1.14). Catalysed by 5-methyltetrahydropteroyltriglutamate--homocysteine methyltransferase: HGK82_16055.

Methionine degradation (module M00035, partly present):
Step 1: L-Methionine => S-Adenosyl-L-methionine. Orthophosphate + Diphosphate + S-Adenosyl-L-methionine <=> ATP + L-Methionine + H2O (R00177, EC 2.5.1.6). Catalysed by S-adenosylmethionine synthetase: HGK82_12220.
Step 2: S-Adenosyl-L-methionine => S-Adenosyl-L-homocysteine. S-Adenosyl-L-methionine + DNA cytosine <=> S-Adenosyl-L-homocysteine + 5-Methylcytosine in DNA (R04858, EC 2.1.1.37). Catalysed by DNA (cytosine-5)-methyltransferase 1: HGK82_07865, HGK82_09670, HGK82_22240, dcm (HGK82_22360).
Step 3: S-Adenosyl-L-homocysteine => L-Homocysteine. S-Adenosyl-L-homocysteine + H2O <=> Adenosine + L-Homocysteine (R00192, EC 3.13.2.1). Catalysed by adenosylhomocysteinase: HGK82_11880.
Step 4: L-Serine + L-Homocysteine => L-Cystathionine. Reaction R01290. No gene is listed for this step.

Further reactions:
* 5'-Methylthioadenosine => 5-Methylthio-D-ribose. 5'-Methylthioadenosine + H2O <=> Adenine + 5-Methylthio-D-ribose (R01401, EC 3.2.2.9). Catalysed by adenosylhomocysteine nucleosidase: HGK82_18410.
* 5-Methylthio-D-ribose => S-Methyl-5-thio-D-ribose 1-phosphate. ATP + 5-Methylthio-D-ribose <=> ADP + S-Methyl-5-thio-D-ribose 1-phosphate (R04143, EC 2.7.1.100). Catalysed by 5-methylthioribose kinase: HGK82_15745.
* 5'-Methylthioadenosine => S-Methyl-5-thio-D-ribose 1-phosphate. 5'-Methylthioadenosine + Orthophosphate <=> Adenine + S-Methyl-5-thio-D-ribose 1-phosphate (R01402, EC 2.4.2.28). Catalysed by purine-nucleoside/S-methyl-5'-thioadenosine phosphorylase / adenosine deaminase: pgeF (HGK82_08255).
* S-Methyl-5-thio-D-ribose 1-phosphate <=> S-Methyl-5-thio-D-ribulose 1-phosphate (R04420, EC 5.3.1.23). Catalysed by methylthioribose-1-phosphate isomerase: mtnA (HGK82_15740).
* S-Adenosyl-L-homocysteine => S-Ribosyl-L-homocysteine. S-Adenosyl-L-homocysteine + H2O <=> S-Ribosyl-L-homocysteine + Adenine (R00194, EC 3.2.2.9). Catalysed by adenosylhomocysteine nucleosidase: HGK82_18410.
* L-Cystathionine <=> L-Cysteine. L-Cystathionine + H2O <=> L-Cysteine + Ammonia + 2-Oxobutanoate (R01001, EC 4.4.1.1). Catalysed by cystathionine gamma-lyase: HGK82_14995.
* L-Methionine => Methanethiol. L-Methionine + H2O <=> Methanethiol + Ammonia + 2-Oxobutanoate (R00654, EC 4.4.1.11). Catalysed by methionine-gamma-lyase: HGK82_11000.
* Methanethiol => L-Methionine. O-Acetyl-L-homoserine + Methanethiol <=> L-Methionine + Acetate (R00651, EC 2.5.1.49). Catalysed by O-acetylhomoserine (thiol)-lyase: HGK82_03740.
* S-Adenosyl-L-methionine => N-Acyl-L-homoserine lactone + 5'-Methylthioadenosine. Acyl-[acyl-carrier protein] + S-Adenosyl-L-methionine <=> Acyl-carrier protein + 5'-Methylthioadenosine + N-Acyl-L-homoserine lactone (R08940, EC 2.3.1.184). Catalysed by acyl homoserine lactone synthase: HGK82_24420.
* S-Methyl-5-thio-D-ribulose 1-phosphate <=> S-Methyl-1-thio-D-xylulose 5-phosphate (R12718, EC 5.3.3.23). Catalysed by S-methyl-5-thioribulose 1-phosphate isomerase: HGK82_15725.
* L-Homoserine => O-Acetyl-L-homoserine. Acetyl-CoA + L-Homoserine <=> CoA + O-Acetyl-L-homoserine (R01776, EC 2.3.1.31). Catalysed by homoserine O-succinyltransferase/O-acetyltransferase: HGK82_19935.
* O-Acetyl-L-homoserine => L-Homocysteine. O-Acetyl-L-homoserine + Hydrogen sulfide <=> L-Homocysteine + Acetate (R01287, EC 2.5.1.49). Catalysed by O-acetylhomoserine (thiol)-lyase: HGK82_03740.
* O-Acetyl-L-homoserine => L-Homocysteine. O-Acetyl-L-homoserine + Thiosulfate + Thioredoxin + H+ <=> L-Homocysteine + Sulfite + Thioredoxin disulfide + Acetate (R02026). Catalysed by O-acetylhomoserine (thiol)-lyase: HGK82_03740.
* 2-Oxobutanoate <=> (S)-2-Aminobutanoate. (S)-2-Aminobutanoate + 2-Oxoglutarate <=> 2-Oxobutanoate + L-Glutamate (R10991, EC 2.6.1.42). Catalysed by branched-chain amino acid aminotransferase: HGK82_08205, HGK82_21330.
* (S)-2-Aminobutanoate => gamma-L-Glutamyl-L-2-aminobutyrate. ATP + L-Glutamate + (S)-2-Aminobutanoate <=> ADP + Orthophosphate + gamma-L-Glutamyl-L-2-aminobutyrate (R10993, EC 6.3.2.2). Catalysed by glutamate---cysteine ligase: HGK82_18115.
* O-Succinyl-L-homoserine => L-Homocysteine. O-Succinyl-L-homoserine + Hydrogen sulfide <=> L-Homocysteine + Succinate (R01288, EC 2.5.1.-). Catalysed by O-succinylhomoserine sulfhydrylase: HGK82_01265.
* L-Cysteine <=> Pyruvate. L-Cysteine + H2O <=> Hydrogen sulfide + Pyruvate + Ammonia (R00782, EC 4.4.1.1, 4.4.1.13). Catalysed by cystathionine gamma-lyase: HGK82_14995; cysteine-S-conjugate beta-lyase: HGK82_03395.
* 3-Sulfino-L-alanine <=> L-Alanine + Sulfur dioxide (R00863, EC 4.1.1.12). Catalysed by aspartate 4-decarboxylase: HGK82_19905.
* 3-Sulfino-L-alanine => 3-Sulfinylpyruvate. 3-Sulfino-L-alanine + 2-Oxoglutarate <=> 3-Sulfinylpyruvate + L-Glutamate (R02619, EC 2.6.1.1). Catalysed by aspartate aminotransferase: HGK82_08075, HGK82_22880.
* Mercaptopyruvate => Pyruvate. Mercaptopyruvate + Thioredoxin <=> Hydrogen sulfide + Pyruvate + Thioredoxin disulfide (R03105, EC 2.8.1.2). Catalysed by thiosulfate/3-mercaptopyruvate sulfurtransferase: sseA (HGK82_05200).
* L-Cysteine <=> Mercaptopyruvate. L-Cysteine + 2-Oxoglutarate <=> Mercaptopyruvate + Glutamate (R00896, EC 2.6.1.1). Catalysed by aspartate aminotransferase: HGK82_08075, HGK82_22880.
* L-Cysteate <=> 3-Sulfopyruvate. L-Cysteate + 2-Oxoglutarate <=> 3-Sulfopyruvate + L-Glutamate (R02433, EC 2.6.1.1). Catalysed by aspartate aminotransferase: HGK82_08075, HGK82_22880.
* L-Cysteine <=> D-Cysteine (R00903, EC 5.1.1.10). Catalysed by amino-acid racemase: HGK82_02030.
* L-Cystine => Thiocysteine. L-Cystine + H2O <=> Pyruvate + Ammonia + Thiocysteine (R02408, EC 4.4.1.1, 4.4.1.13). Catalysed by cystathionine gamma-lyase: HGK82_14995; cysteine-S-conjugate beta-lyase: HGK82_03395.
* L-Serine => Dehydroalanine. L-Serine <=> Dehydroalanine + H2O (R00590, EC 4.3.1.17). Catalysed by L-serine dehydratase: HGK82_05830.
* O-Phospho-L-serine <=> 3-Phosphonooxypyruvate. O-Phospho-L-serine + 2-Oxoglutarate <=> 3-Phosphonooxypyruvate + L-Glutamate (R04173, EC 2.6.1.52). Catalysed by phosphoserine aminotransferase: HGK82_09970.
* 3-Phosphonooxypyruvate <=> 3-Phospho-D-glycerate. 3-Phospho-D-glycerate + NAD+ <=> 3-Phosphonooxypyruvate + NADH + H+ (R01513, EC 1.1.1.95). Catalysed by D-3-phosphoglycerate dehydrogenase / 2-oxoglutarate reductase: HGK82_09965, serA (HGK82_18645).
* O-Phospho-L-serine => L-Cysteine. O-Phospho-L-serine + Hydrogen sulfide <=> L-Cysteine + Orthophosphate (R07274, EC 2.5.1.47). Catalysed by cysteine synthase: HGK82_05210, cysK.
* (2R)-3-Sulfolactate <=> 3-Sulfopyruvate. (2R)-3-Sulfolactate + NAD+ <=> 3-Sulfopyruvate + NADH + H+ (R07136, EC 1.1.1.37). Catalysed by malate dehydrogenase: mdh (HGK82_11430).

Compounds on the reference map, across all species:
S-Adenosyl-L-methionine; S-Adenosyl-L-homocysteine; Pyruvate; L-Alanine; L-Aspartate; Glutathione; Sulfate; L-Serine; L-Methionine; Sulfite; L-Cysteine; 2-Oxobutanoate; L-Homocysteine; 5'-Methylthioadenosine; 3-Phospho-D-glycerate; L-Homoserine; Hydrogen sulfide; Methanethiol; L-Aspartate 4-semialdehyde; L-Cystine; L-Cysteate; 3-Sulfino-L-alanine; D-Cysteine; Mercaptopyruvate; O-Acetyl-L-serine; O-Phospho-L-serine; O-Acetyl-L-homoserine; O-Succinyl-L-homoserine; S-Adenosylmethioninamine; 4-Methylthio-2-oxobutanoic acid; 1-Aminocyclopropane-1-carboxylate; L-Homocystine; Thiocysteine; Dehydroalanine; L-Cystathionine; (S)-2-Aminobutanoate; L-Methionine S-oxide; 4-Phospho-L-aspartate; 5-Methylthio-D-ribose; N-Formylmethionine; 3-Phosphonooxypyruvate; S-Inosyl-L-homocysteine; S-Ribosyl-L-homocysteine; S-Methyl-5-thio-D-ribose 1-phosphate; S-Methyl-5-thio-D-ribulose 1-phosphate; Nicotianamine; Aminoacyl-L-methionine; S-Glutathionyl-L-cysteine; 3-Sulfinylpyruvate; 3-Sulfopyruvate; 3-Mercaptolactate; S-Sulfo-L-cysteine; Ethylene; 3-(Methylthio)propanoate; Sulfur dioxide; 1-Deoxy-D-xylulose 5-phosphate; HSO3-; (S)-3-Sulfolactate; (2R)-3-Sulfolactate; 1,2-Dihydroxy-5-(methylthio)pent-1-en-3-one; 2,3-Diketo-5-methylthiopentyl-1-phosphate; 2-Hydroxy-3-keto-5-methylthiopentenyl-1-phosphate; N-Acyl-L-homoserine lactone; 5'-S-Methyl-5'-thioinosine; gamma-L-Glutamyl-L-2-aminobutyrate; Ophthalmate; S-Methyl-1-thio-D-xylulose 5-phosphate

Modules complete in this genome:
* Cysteine biosynthesis, serine => cysteine (M00021)

Related pathways:
* Glycolysis / Gluconeogenesis; Alanine, aspartate and glutamate metabolism; Glycine, serine and threonine metabolism; Valine, leucine and isoleucine biosynthesis; Taurine and hypotaurine metabolism; Glutathione metabolism; Pyruvate metabolism; Propanoate metabolism; Pantothenate and CoA biosynthesis; Terpenoid backbone biosynthesis; Sulfur metabolism
